Organism: Spirodela polyrhiza
Source: MapMan bin assignment (MapMan store resource 545)

COMPASS trimethylation complex (5):
spipo16g0020800, spipo22g0002300, spipo2g0094500, spipo2g0106900, spipo9g0012500

Class-I methyltransferase activities (16):
spipo0g0016100, spipo0g0066400, spipo10g0047800, spipo11g0065300, spipo13g0043100, spipo16g0023500, spipo19g0023300, spipo19g0037700, spipo1g0113600, spipo21g0029500, spipo28g0019200, spipo2g0015100, spipo30g0000900, spipo30g0010500, spipo3g0023800, spipo7g0012900

Class-II methyltransferase (4):
spipo9g0040500, spipo12g0050100, spipo6g0009600, spipo6g0013500

Class-III methyltransferase (4):
spipo14g0022800, spipo31g0012700, spipo4g0043900, spipo8g0010700

Class-IV methyltransferase (2):
spipo16g0008300, spipo17g0016200

Class-V methyltransferase (3):
spipo24g0017700, spipo16g0046800, spipo24g0028800

Class-VI methyltransferase (5):
spipo15g0025400, spipo20g0037500, spipo2g0062900, spipo7g0012700, spipo7g0068900

H3K9 (2):
spipo21g0023000, spipo4g0025700

H3K36 (5):
spipo0g0078900, spipo0g0079000, spipo10g0020400, spipo13g0012700, spipo9g0005900

MapMan bin: Chromatin organisation > post-translational histone modification > histone methylation > lysine methylation
Identifier: 12.3.1.1
Parent bin: Chromatin organisation > post-translational histone modification > histone methylation
Child terms with annotated genes: Chromatin organisation > post-translational histone modification > histone methylation > lysine methylation > COMPASS histone trimethylation complex (5); Chromatin organisation > post-translational histone modification > histone methylation > lysine methylation > class-I histone methyltransferase activities (16); Chromatin organisation > post-translational histone modification > histone methylation > lysine methylation > class-II histone methyltransferase (ASH) (4); Chromatin organisation > post-translational histone modification > histone methylation > lysine methylation > class-III histone methyltransferase (Trx) (4); Chromatin organisation > post-translational histone modification > histone methylation > lysine methylation > class-IV histone methyltransferase (ATXR5/6) (2); Chromatin organisation > post-translational histone modification > histone methylation > lysine methylation > class-V histone methyltransferase (Suv) (3); Chromatin organisation > post-translational histone modification > histone methylation > lysine methylation > class-VI histone methyltransferase (SMYD) (5); Chromatin organisation > post-translational histone modification > histone methylation > lysine methylation > histone H3K9 methylation (2); Chromatin organisation > post-translational histone modification > histone methylation > lysine methylation > histone H3K36 methylation (5)
